# Cationic antimicrobial peptide (CAMP) resistance - Dickeya lacustris
KEGG pathway dlc01503
Organism: Dickeya lacustris (Prokaryotes > Bacteria > Enterobacteria > Dickeya)
Derived from the reference map by orthology, which does not show that the pathway is active here.
Class: Human Diseases > Drug resistance: antimicrobial

Cationic antimicrobial peptides (CAMPs) play an important role in host defense against microbial infection and are key components of the innate immune response. These are found among all classes of life ranging from prokaryotes to humans. In addition to the natural peptides, thousands of synthetic variants have been produced. CAMPs weaken the integrity of the bacterial inner and outer membranes and subsequently kill bacterial cells. On the other hand, bacteria have developed a number of mechanisms against CAMPs. These resistance mechanisms include decreased affinity to CAMPs by substitution of anionic cell surface constituents with cationic molecules; biosynthesis and crosslinking of cell envelope components; external trapping mechanisms that bind or neutralize the CAMPs by direct secretion of proteins, or the release of CAMPs binding molecules from the host cell surface; membrane efflux pumps; and production of peptidases.

## Interactions and regulation (reference wiring, genes placed by orthology)
- C18G peptide activates phoQ.
- phoQ activates phoP.
- phoP induces expression of arnB, arnC, arnA, arnD, arnT, arnE and arnF.
- O1Q98_01665 [prtC] group (O1Q98_01665 [prtC], O1Q98_01690 [prtC], O1Q98_01695 [prtC], O1Q98_01700 [prtC]) inhibits LL-37.
- pmrB activates pmrA.
- pmrA induces expression of arnB, arnC, arnA, arnD, arnT, arnE, arnF and eptA.
- sapD binds sapB.
- sapF binds sapC.
- O1Q98_16870 [cutF] activates cpxA.
- cpxA activates cpxR.
- cpxR induces expression of amiB/amiC, O1Q98_03980 [ldtA_B_C_E]/O1Q98_08035 [ldtA_B_C_E], degP and ppiA.
- O1Q98_09945 [acrA]/O1Q98_17285 [acrA] binds O1Q98_09940 [acrB]/O1Q98_17280 [acrB].
- The complex of O1Q98_09945 [acrA]/O1Q98_17285 [acrA] + O1Q98_09940 [acrB]/O1Q98_17280 [acrB] binds tolC/O1Q98_10760 [tolC].
- lpxA activates KDO2-lipid A.
- O1Q98_07005 [dltD] binds O1Q98_07010 [dltB].
- O1Q98_07020 [dltC] binds D-Alanine.

## Genes
- phoQ (O1Q98_03140): two-component system sensor histidine kinase PhoQ [K07637; EC 2.7.13.3]
- phoP (O1Q98_03135): two-component system response regulator PhoP [K07660]
- eptB (O1Q98_11385): kdo(2)-lipid [K12975; EC 2.7.8.42]
- arnB (O1Q98_11740): UDP-4-amino-4-deoxy-L-arabinose aminotransferase [K07806; EC 2.6.1.87]
- arnC (O1Q98_11745): undecaprenyl-phosphate 4-deoxy-4-formamido-L-arabinose transferase [K10012; EC 2.4.2.53]
- arnA (O1Q98_11750): bifunctional UDP-4-amino-4-deoxy-L-arabinose formyltransferase/UDP-glucuronic acid oxidase ArnA [K10011; EC 2.1.2.13, 1.1.1.305]
- arnD (O1Q98_11755): 4-deoxy-4-formamido-L-arabinose-phosphoundecaprenol deformylase [K13014; EC 3.5.1.-]
- arnT (O1Q98_11760): lipid IV(A) 4-amino-4-deoxy-L-arabinosyltransferase [K07264; EC 2.4.2.43]
- arnE (O1Q98_11765): 4-amino-4-deoxy-L-arabinose-phosphoundecaprenol flippase subunit ArnE [K12962]
- arnF (O1Q98_11770): 4-amino-4-deoxy-L-arabinose-phosphoundecaprenol flippase subunit ArnF [K12963]
- pmrB (O1Q98_13540): two-component system sensor histidine kinase PmrB [K07643; EC 2.7.13.3]
- pmrA (O1Q98_13545): two-component system response regulator PmrA [K07771]
- eptA (O1Q98_13550): phosphoethanolamine transferase EptA [K03760; EC 2.7.8.43]
- sapB (O1Q98_03755): putrescine ABC transporter permease SapB [K19227]
- sapC (O1Q98_03760): peptide ABC transporter permease SapC [K19228]
- sapD (O1Q98_03765): peptide ABC transporter ATP-binding protein SapD [K19229]
- sapF (O1Q98_03770): peptide ABC transporter ATP-binding protein SapF [K19230]
- O1Q98_01665: serralysin family metalloprotease [K01406; EC 3.4.24.40]
- O1Q98_01690: serralysin family metalloprotease [K01406; EC 3.4.24.40]
- O1Q98_01695: serralysin family metalloprotease [K01406; EC 3.4.24.40]
- O1Q98_01700: serralysin family metalloprotease [K01406; EC 3.4.24.40]
- O1Q98_16870: copper resistance protein NlpE N-terminal domain-containing protein [K06079]
- cpxA (O1Q98_10945): envelope stress sensor histidine kinase CpxA [K07640; EC 2.7.13.3]
- cpxR (O1Q98_10940): envelope stress response regulator transcription factor CpxR [K07662]
- amiB (O1Q98_14095): N-acetylmuramoyl-L-alanine amidase AmiB [K01448; EC 3.5.1.28]
- amiC (O1Q98_16640): N-acetylmuramoyl-L-alanine amidase AmiC [K01448; EC 3.5.1.28]
- O1Q98_03980: L,D-transpeptidase family protein [K19236]
- O1Q98_08035: L,D-transpeptidase family protein [K19236]
- degP (O1Q98_06830): serine endoprotease DegP [K04771; EC 3.4.21.107]
- ppiA (O1Q98_13335): peptidylprolyl isomerase [K03767; EC 5.2.1.8]
- O1Q98_09945: efflux RND transporter periplasmic adaptor subunit [K03585]
- O1Q98_17285: efflux RND transporter periplasmic adaptor subunit [K03585]
- O1Q98_09940: efflux RND transporter permease subunit [K18138]
- O1Q98_17280: efflux RND transporter permease subunit [K18138]
- tolC (O1Q98_09690): outer membrane channel protein TolC [K12340]
- O1Q98_10760: TolC family protein [K12340]
- lpxA (O1Q98_16815): acyl-ACP--UDP-N-acetylglucosamine O-acyltransferase [K00677; EC 2.3.1.129]
- O1Q98_07015: AMP-binding protein [K03367; EC 6.1.1.13]
- O1Q98_12425: AMP-binding protein [K03367; EC 6.1.1.13]
- O1Q98_12430: AMP-binding protein [K03367; EC 6.1.1.13]
- O1Q98_07010: membrane-bound O-acyltransferase [K03739]
- O1Q98_07020: acyl carrier protein [K14188; EC 6.1.1.13]
- O1Q98_07005: DltD [K03740]
